Gluconeogenesis in Mucilaginibacter limnophilus

Class: Carbohydrate biosynthesis. Proteins placed by automatic annotation (unreviewed entries).

Member: glucose-6-phosphate isomerase (EC 5.3.1.9). Genes: pgi (EOD41_06095, A0A3S2WZ42)
  alpha-D-glucose 6-phosphate = beta-D-fructose 6-phosphate [RHEA:11816]
Member: triose-phosphate isomerase (EC 5.3.1.1). Genes: tpiA (EOD41_11170, A0A437MSF1)
  D-glyceraldehyde 3-phosphate = dihydroxyacetone phosphate [RHEA:18585]
